# Protein modification > phosphorylation > protein aspartate phosphatase superfamily > FCP phosphatase families > subcluster J phosphatase

Organism: Chenopodium quinoa
Source: MapMan bin assignment (MapMan store resource 546)

Genes assigned to this bin (1):
- aur62041110-ra

Identifier: 18.4.26.1.8
Parent bin: Protein modification > phosphorylation > protein aspartate phosphatase superfamily > FCP phosphatase families
